ORGLA07G0256600 targets
Oryza glaberrima, PlantRegMap

Genes with the motif in their promoter (914):
EPlOGLG00000000022, EPlOGLG00000000036, EPlOGLG00000000058, EPlOGLG00000000105, EPlOGLG00000000131, EPlOGLG00000000171, EPlOGLG00000000593, EPlOGLG00000000812, EPlOGLG00000000839, EPlOGLG00000000923, EPlOGLG00000001014, EPlOGLG00000001021, EPlOGLG00000001028, EPlOGLG00000001104, EPlOGLG00000001156, EPlOGLG00000001357, EPlOGLG00000001406, EPlOGLG00000001474, EPlOGLG00000001475, EPlOGLG00000001500, EPlOGLG00000001575, EPlOGLG00000001828, EPlOGLG00000001851, EPlOGLG00000001903, EPlOGLG00000001904,
EPlOGLG00000001915, EPlOGLG00000001927, EPlOGLG00000001935, EPlOGLG00000001947, EPlOGLG00000001953, EPlOGLG00000002122, EPlOGLG00000002143, EPlOGLG00000002191, EPlOGLG00000002192, EPlOGLG00000002345, EPlOGLG00000002434, EPlOGLG00000002513, EPlOGLG00000002543, EPlOGLG00000002565, EPlOGLG00000002648, EPlOGLG00000002676, EPlOGLG00000002990, EPlOGLG00000003014, EPlOGLG00000003032, EPlOGLG00000003139, EPlOGLG00000003225, EPlOGLG00000003245, EPlOGLG00000003431, EPlOGLG00000003692, EPlOGLG00000003814,
EPlOGLG00000003916, EPlOGLG00000003950, EPlOGLG00000003951, EPlOGLG00000004281, EPlOGLG00000004340, EPlOGLG00000004444, EPlOGLG00000004453, EPlOGLG00000004606, EPlOGLG00000004672, EPlOGLG00000004688, EPlOGLG00000004776, EPlOGLG00000004970, EPlOGLG00000005083, EPlOGLG00000005181, EPlOGLG00000005264, EPlOGLG00000005396, EPlOGLG00000005816, EPlOGLG00000005859, EPlOGLG00000006140, EPlOGLG00000006198, EPlOGLG00000006210, EPlOGLG00000006475, EPlOGLG00000006518, EPlOGLG00000006825, EPlOGLG00000007145,
EPlOGLG00000007173, EPlOGLG00000007182, EPlOGLG00000007312, EPlOGLG00000007612, EPlOGLG00000007681, EPlOGLG00000007712, EPlOGLG00000007770, EPlOGLG00000007799, EPlOGLG00000008021, EPlOGLG00000008104, EPlOGLG00000008181, EPlOGLG00000008294, EPlOGLG00000008320, EPlOGLG00000008423, EPlOGLG00000008487, EPlOGLG00000008500, EPlOGLG00000008541, EPlOGLG00000008562, EPlOGLG00000008798, EPlOGLG00000008888, EPlOGLG00000008993, EPlOGLG00000009294, EPlOGLG00000009340, EPlOGLG00000009406, EPlOGLG00000009445,
EPlOGLG00000009451, EPlOGLG00000009458, EPlOGLG00000009867, EPlOGLG00000009987, EPlOGLG00000010097, EPlOGLG00000010382, EPlOGLG00000010444, EPlOGLG00000010563, EPlOGLG00000010609, EPlOGLG00000010646, EPlOGLG00000010781, EPlOGLG00000010877, EPlOGLG00000010883, EPlOGLG00000010980, EPlOGLG00000011279, EPlOGLG00000011383, EPlOGLG00000011428, EPlOGLG00000011702, EPlOGLG00000011772, EPlOGLG00000012075, EPlOGLG00000012087, EPlOGLG00000012464, EPlOGLG00000012506, EPlOGLG00000012658, EPlOGLG00000012961,
EPlOGLG00000012963, EPlOGLG00000013065, EPlOGLG00000013074, EPlOGLG00000013249, EPlOGLG00000013424, EPlOGLG00000013515, EPlOGLG00000013566, EPlOGLG00000013578, EPlOGLG00000013705, EPlOGLG00000013764, EPlOGLG00000014012, EPlOGLG00000014021, EPlOGLG00000014032, EPlOGLG00000014060, EPlOGLG00000014114, EPlOGLG00000014116, EPlOGLG00000014292, EPlOGLG00000014348, EPlOGLG00000014442, EPlOGLG00000014452, EPlOGLG00000014479, EPlOGLG00000014480, EPlOGLG00000014570, EPlOGLG00000014574, EPlOGLG00000014699,
EPlOGLG00000014769, EPlOGLG00000014875, EPlOGLG00000015019, EPlOGLG00000015105, EPlOGLG00000015140, EPlOGLG00000015161, EPlOGLG00000015167, EPlOGLG00000015217, EPlOGLG00000015306, EPlOGLG00000015344, EPlOGLG00000015514, EPlOGLG00000015591, EPlOGLG00000015718, EPlOGLG00000015810, EPlOGLG00000015827, EPlOGLG00000016078, EPlOGLG00000016163, EPlOGLG00000016314, EPlOGLG00000016394, EPlOGLG00000016651, EPlOGLG00000016700, EPlOGLG00000016715, EPlOGLG00000016822, EPlOGLG00000016943, EPlOGLG00000016964,
EPlOGLG00000017187, EPlOGLG00000017301, EPlOGLG00000017341, EPlOGLG00000017381, EPlOGLG00000017550, EPlOGLG00000017561, EPlOGLG00000017670, EPlOGLG00000017839, EPlOGLG00000017866, EPlOGLG00000017867, EPlOGLG00000018029, EPlOGLG00000018068, EPlOGLG00000018076, EPlOGLG00000018140, EPlOGLG00000018205, EPlOGLG00000018248, EPlOGLG00000018631, EPlOGLG00000018646, EPlOGLG00000018705, EPlOGLG00000018812, EPlOGLG00000018922, EPlOGLG00000018923, EPlOGLG00000019043, EPlOGLG00000019115, EPlOGLG00000019165,
EPlOGLG00000019199, EPlOGLG00000019285, EPlOGLG00000019406, EPlOGLG00000019674, EPlOGLG00000020049, EPlOGLG00000020088, EPlOGLG00000020177, EPlOGLG00000020188, EPlOGLG00000020248, EPlOGLG00000020305, EPlOGLG00000020560, EPlOGLG00000020627, EPlOGLG00000020701, EPlOGLG00000020987, EPlOGLG00000021199, EPlOGLG00000021316, EPlOGLG00000021386, EPlOGLG00000021663, EPlOGLG00000021697, EPlOGLG00000021858, EPlOGLG00000022009, EPlOGLG00000022019, EPlOGLG00000022227, EPlOGLG00000022460, EPlOGLG00000022759,
EPlOGLG00000022778, EPlOGLG00000022826, EPlOGLG00000022832, EPlOGLG00000023089, EPlOGLG00000023623, EPlOGLG00000023711, EPlOGLG00000023926, EPlOGLG00000023954, EPlOGLG00000024287, EPlOGLG00000024413, EPlOGLG00000024440, EPlOGLG00000024552, EPlOGLG00000024735, EPlOGLG00000024827, EPlOGLG00000025232, EPlOGLG00000025447, EPlOGLG00000025466, EPlOGLG00000025510, EPlOGLG00000025512, EPlOGLG00000025513, EPlOGLG00000025660, EPlOGLG00000025831, EPlOGLG00000025858, EPlOGLG00000025880, EPlOGLG00000026066,
EPlOGLG00000026108, EPlOGLG00000026313, EPlOGLG00000026578, EPlOGLG00000026819, EPlOGLG00000026877, EPlOGLG00000026944, EPlOGLG00000027249, EPlOGLG00000027252, EPlOGLG00000027476, EPlOGLG00000027534, EPlOGLG00000027631, EPlOGLG00000027656, EPlOGLG00000028139, EPlOGLG00000028151, EPlOGLG00000028183, EPlOGLG00000028186, EPlOGLG00000028495, EPlOGLG00000028637, EPlOGLG00000028757, EPlOGLG00000028805, EPlOGLG00000028855, EPlOGLG00000028969, EPlOGLG00000028994, EPlOGLG00000029175, EPlOGLG00000029219,
EPlOGLG00000029232, EPlOGLG00000029299, EPlOGLG00000029335, EPlOGLG00000029361, EPlOGLG00000029421, EPlOGLG00000029427, EPlOGLG00000029473, EPlOGLG00000029513, EPlOGLG00000029552, EPlOGLG00000029570, EPlOGLG00000029904, EPlOGLG00000029926, EPlOGLG00000029960, EPlOGLG00000030064, EPlOGLG00000030191, EPlOGLG00000030224, EPlOGLG00000030378, EPlOGLG00000030390, EPlOGLG00000030623, EPlOGLG00000030648, EPlOGLG00000030945, EPlOGLG00000031006, EPlOGLG00000031265, EPlOGLG00000031761, EPlOGLG00000031962,
EPlOGLG00000031988, EPlOGLG00000032144, EPlOGLG00000032230, EPlOGLG00000032253, EPlOGLG00000032285, EPlOGLG00000032306, EPlOGLG00000032437, EPlOGLG00000032473, EPlOGLG00000032622, EPlOGLG00000032625, EPlOGLG00000032633, EPlOGLG00000032643, EPlOGLG00000032644, EPlOGLG00000032651, EPlOGLG00000032652, EPlOGLG00000032653, EPlOGLG00000032658, EPlOGLG00000032665, EPlOGLG00000032669, EPlOGLG00000032673, EPlOGLG00000032675, EPlOGLG00000032682, EPlOGLG00000032709, EPlOGLG00000032723, EPlOGLG00000032725,
EPlOGLG00000032767, EPlOGLG00000033053, EPlOGLG00000033068, EPlOGLG00000033104, EPlOGLG00000033137, EPlOGLG00000033350, EPlOGLG00000033500, EPlOGLG00000033525, EPlOGLG00000033686, EPlOGLG00000033853, EPlOGLG00000033881, EPlOGLG00000033895, EPlOGLG00000033986, EPlOGLG00000034002, EPlOGLG00000034019, EPlOGLG00000034044, EPlOGLG00000034076, EPlOGLG00000034240, EPlOGLG00000034398, EPlOGLG00000034497, EPlOGLG00000034592, EPlOGLG00000034742, EPlOGLG00000034972, EPlOGLG00000035123, EPlOGLG00000035344,
EPlOGLG00000035375, EPlOGLG00000035384, EPlOGLG00000035475, EPlOGLG00000035588, EPlOGLG00000035625, EPlOGLG00000035628, EPlOGLG00000035640, EPlOGLG00000035729, EPlOGLG00000035874, EPlOGLG00000035896, EPlOGLG00000035916, EPlOGLG00000035917, EPlOGLG00000035929, EPlOGLG00000035990, EPlOGLG00000036448, EPlOGLG00000036904, EPlOGLG00000037035, EPlOGLG00000037062, EPlOGLG00000037187, EPlOGLG00000037300, EPlOGLG00000037374, EPlOGLG00000037577, EPlOGLG00000037654, EPlOGLG00000037658, EPlOGLG00000038001,
EPlOGLG00000038061, EPlOGLG00000038187, EPlOGLG00000038482, EPlOGLG00000038612, EPlOGLG00000039274, EPlOGLG00000039275, EPlOGLG00000039407, EPlOGLG00000039408, EPlOGLG00000039409, EPlOGLG00000039582, EPlOGLG00000039600, EPlOGLG00000039654, EPlOGLG00000039725, EPlOGLG00000039801, EPlOGLG00000039976, EPlOGLG00000040109, EPlOGLG00000040157, EPlOGLG00000040363, EPlOGLG00000040699, EPlOGLG00000040769, EPlOGLG00000040786, EPlOGLG00000041045, EPlOGLG00000041085, EPlOGLG00000041138, EPlOGLG00000041156,
EPlOGLG00000041187, Ogl11g0039H06_23, ORGLA01G0001500, ORGLA01G0010500, ORGLA01G0014300, ORGLA01G0016200, ORGLA01G0027200, ORGLA01G0039800, ORGLA01G0041000, ORGLA01G0048400, ORGLA01G0055400, ORGLA01G0058800, ORGLA01G0060300, ORGLA01G0061200, ORGLA01G0065000, ORGLA01G0073600, ORGLA01G0083800, ORGLA01G0088800, ORGLA01G0088900, ORGLA01G0105100, ORGLA01G0107400, ORGLA01G0132600, ORGLA01G0137000, ORGLA01G0142400, ORGLA01G0142700,
ORGLA01G0145500, ORGLA01G0153500, ORGLA01G0161700, ORGLA01G0163400, ORGLA01G0164900, ORGLA01G0167400, ORGLA01G0167800, ORGLA01G0170300, ORGLA01G0183300, ORGLA01G0196700, ORGLA01G0218700, ORGLA01G0224200, ORGLA01G0230300, ORGLA01G0231500, ORGLA01G0245200, ORGLA01G0247700, ORGLA01G0263000, ORGLA01G0275900, ORGLA01G0282900, ORGLA01G0296500, ORGLA01G0317200, ORGLA01G0320000, ORGLA01G0325700, ORGLA01G0326900, ORGLA01G0333700,
ORGLA01G0334900, ORGLA01G0337800, ORGLA01G0351100, ORGLA01G0353400, ORGLA01G0358800, ORGLA01G0367400, ORGLA01G0378400, ORGLA01G0378500, ORGLA01G0385100, ORGLA01G0392400, ORGLA01G0401600, ORGLA01G0403800, ORGLA01G0405700, ORGLA01G0411100, ORGLA02G0002800, ORGLA02G0002900, ORGLA02G0004700, ORGLA02G0006900, ORGLA02G0009400, ORGLA02G0013800, ORGLA02G0014000, ORGLA02G0014700, ORGLA02G0014900, ORGLA02G0035100, ORGLA02G0046600,
ORGLA02G0056100, ORGLA02G0067400, ORGLA02G0074200, ORGLA02G0082200, ORGLA02G0096900, ORGLA02G0097100, ORGLA02G0103200, ORGLA02G0108100, ORGLA02G0145600, ORGLA02G0145700, ORGLA02G0154500, ORGLA02G0155400, ORGLA02G0159200, ORGLA02G0161900, ORGLA02G0164500, ORGLA02G0169600, ORGLA02G0169700, ORGLA02G0170300, ORGLA02G0172400, ORGLA02G0177600, ORGLA02G0178900, ORGLA02G0185900, ORGLA02G0192500, ORGLA02G0200700, ORGLA02G0202300,
ORGLA02G0202900, ORGLA02G0205300, ORGLA02G0211000, ORGLA02G0214800, ORGLA02G0232100, ORGLA02G0232200, ORGLA02G0242300, ORGLA02G0243000, ORGLA02G0243100, ORGLA02G0245700, ORGLA02G0252800, ORGLA02G0253900, ORGLA02G0261100, ORGLA02G0270200, ORGLA02G0283400, ORGLA02G0289800, ORGLA02G0296800, ORGLA02G0303500, ORGLA02G0305300, ORGLA02G0325600, ORGLA02G0336800, ORGLA02G0348900, ORGLA02G0351200, ORGLA02G0352700, ORGLA02G0353300,
ORGLA03G0007000, ORGLA03G0020200, ORGLA03G0023500, ORGLA03G0029100, ORGLA03G0048400, ORGLA03G0052600, ORGLA03G0061000, ORGLA03G0065100, ORGLA03G0066200, ORGLA03G0066800, ORGLA03G0068600, ORGLA03G0072700, ORGLA03G0077700, ORGLA03G0101700, ORGLA03G0102900, ORGLA03G0110400, ORGLA03G0113000, ORGLA03G0117300, ORGLA03G0122100, ORGLA03G0123000, ORGLA03G0125500, ORGLA03G0125800, ORGLA03G0130300, ORGLA03G0130700, ORGLA03G0141300,
ORGLA03G0141400, ORGLA03G0144400, ORGLA03G0149600, ORGLA03G0151300, ORGLA03G0152100, ORGLA03G0153200, ORGLA03G0157800, ORGLA03G0161800, ORGLA03G0164900, ORGLA03G0176600, ORGLA03G0182200, ORGLA03G0186500, ORGLA03G0187300, ORGLA03G0187800, ORGLA03G0188400, ORGLA03G0189800, ORGLA03G0193100, ORGLA03G0197100, ORGLA03G0197200, ORGLA03G0201900, ORGLA03G0210800, ORGLA03G0222400, ORGLA03G0231300, ORGLA03G0244200, ORGLA03G0245300,
ORGLA03G0246900, ORGLA03G0259900, ORGLA03G0261700, ORGLA03G0265600, ORGLA03G0266400, ORGLA03G0267700, ORGLA03G0288100, ORGLA03G0298400, ORGLA03G0299100, ORGLA03G0301600, ORGLA03G0304100, ORGLA03G0304200, ORGLA03G0305100, ORGLA03G0305900, ORGLA03G0311000, ORGLA03G0318800, ORGLA03G0319200, ORGLA03G0324500, ORGLA03G0324900, ORGLA03G0326400, ORGLA03G0331600, ORGLA03G0333900, ORGLA03G0338500, ORGLA03G0340800, ORGLA03G0341400,
ORGLA03G0347700, ORGLA03G0348300, ORGLA03G0352000, ORGLA03G0364900, ORGLA03G0371900, ORGLA03G0374400, ORGLA03G0385300, ORGLA03G0407500, ORGLA04G0021700, ORGLA04G0041900, ORGLA04G0043000, ORGLA04G0044300, ORGLA04G0050000, ORGLA04G0057600, ORGLA04G0058500, ORGLA04G0067600, ORGLA04G0070700, ORGLA04G0074800, ORGLA04G0076100, ORGLA04G0084200, ORGLA04G0085100, ORGLA04G0086200, ORGLA04G0099800, ORGLA04G0102500, ORGLA04G0107500,
ORGLA04G0110300, ORGLA04G0111800, ORGLA04G0112800, ORGLA04G0117400, ORGLA04G0125400, ORGLA04G0128500, ORGLA04G0131700, ORGLA04G0138100, ORGLA04G0144200, ORGLA04G0157200, ORGLA04G0163200, ORGLA04G0163300, ORGLA04G0164800, ORGLA04G0165500, ORGLA04G0166700, ORGLA04G0170000, ORGLA04G0184300, ORGLA04G0213900, ORGLA04G0217700, ORGLA04G0219500, ORGLA04G0219700, ORGLA04G0236400, ORGLA04G0238400, ORGLA04G0239900, ORGLA04G0251100,
ORGLA04G0253800, ORGLA04G0254400, ORGLA04G0263000, ORGLA04G0272300, ORGLA04G0273800, ORGLA04G0273900, ORGLA05G0005300, ORGLA05G0012300, ORGLA05G0015100, ORGLA05G0017000, ORGLA05G0017900, ORGLA05G0028400, ORGLA05G0040500, ORGLA05G0041000, ORGLA05G0046600, ORGLA05G0052200, ORGLA05G0055500, ORGLA05G0065500, ORGLA05G0081400, ORGLA05G0082100, ORGLA05G0100800, ORGLA05G0101600, ORGLA05G0118400, ORGLA05G0125100, ORGLA05G0130000,
ORGLA05G0131100, ORGLA05G0134400, ORGLA05G0143100, ORGLA05G0150700, ORGLA05G0178700, ORGLA05G0179500, ORGLA05G0196900, ORGLA05G0209800, ORGLA05G0212100, ORGLA05G0217400, ORGLA05G0224200, ORGLA05G0234800, ORGLA05G0237600, ORGLA06G0004500, ORGLA06G0011800, ORGLA06G0012600, ORGLA06G0016300, ORGLA06G0025200, ORGLA06G0025400, ORGLA06G0026400, ORGLA06G0045200, ORGLA06G0047100, ORGLA06G0054600, ORGLA06G0072700, ORGLA06G0077000,
ORGLA06G0087800, ORGLA06G0093900, ORGLA06G0121600, ORGLA06G0123300, ORGLA06G0124800, ORGLA06G0150000, ORGLA06G0150300, ORGLA06G0162300, ORGLA06G0166900, ORGLA06G0169300, ORGLA06G0179900, ORGLA06G0183100, ORGLA06G0190000, ORGLA06G0207600, ORGLA06G0212500, ORGLA06G0236400, ORGLA06G0247700, ORGLA06G0261000, ORGLA06G0272500, ORGLA06G0273600, ORGLA06G0282900, ORGLA06G0288800, ORGLA06G0289100, ORGLA06G0292100, ORGLA06G0300300,
ORGLA07G0007500, ORGLA07G0012500, ORGLA07G0018900, ORGLA07G0026800, ORGLA07G0028900, ORGLA07G0029100, ORGLA07G0032400, ORGLA07G0036900, ORGLA07G0039700, ORGLA07G0043800, ORGLA07G0044700, ORGLA07G0047200, ORGLA07G0054900, ORGLA07G0066400, ORGLA07G0068400, ORGLA07G0071100, ORGLA07G0088400, ORGLA07G0092100, ORGLA07G0093300, ORGLA07G0095200, ORGLA07G0108100, ORGLA07G0119200, ORGLA07G0120800, ORGLA07G0124400, ORGLA07G0126100,
ORGLA07G0134500, ORGLA07G0156000, ORGLA07G0157600, ORGLA07G0175300, ORGLA07G0179400, ORGLA07G0180100, ORGLA07G0193900, ORGLA07G0194800, ORGLA07G0198900, ORGLA07G0205900, ORGLA07G0213300, ORGLA07G0222800, ORGLA07G0229900, ORGLA07G0235500, ORGLA07G0269000, ORGLA08G0006100, ORGLA08G0009300, ORGLA08G0012000, ORGLA08G0027200, ORGLA08G0037500, ORGLA08G0040200, ORGLA08G0045800, ORGLA08G0045900, ORGLA08G0057400, ORGLA08G0059200,
ORGLA08G0069000, ORGLA08G0081200, ORGLA08G0090300, ORGLA08G0094300, ORGLA08G0095300, ORGLA08G0113600, ORGLA08G0115400, ORGLA08G0120200, ORGLA08G0123300, ORGLA08G0128400, ORGLA08G0139800, ORGLA08G0144100, ORGLA08G0148400, ORGLA08G0153900, ORGLA08G0154300, ORGLA08G0161600, ORGLA08G0163500, ORGLA08G0174000, ORGLA08G0183000, ORGLA08G0183900, ORGLA08G0184300, ORGLA08G0188700, ORGLA08G0200300, ORGLA08G0218500, ORGLA08G0232800,
ORGLA09G0002500, ORGLA09G0015900, ORGLA09G0025000, ORGLA09G0028300, ORGLA09G0031400, ORGLA09G0057800, ORGLA09G0069800, ORGLA09G0075600, ORGLA09G0084600, ORGLA09G0085400, ORGLA09G0085800, ORGLA09G0105300, ORGLA09G0117300, ORGLA09G0130400, ORGLA09G0135900, ORGLA09G0143600, ORGLA09G0144600, ORGLA09G0153700, ORGLA09G0167700, ORGLA09G0179300, ORGLA09G0184100, ORGLA10G0014700, ORGLA10G0019400, ORGLA10G0036900, ORGLA10G0042000,
ORGLA10G0046000, ORGLA10G0050900, ORGLA10G0054800, ORGLA10G0055800, ORGLA10G0055900, ORGLA10G0073200, ORGLA10G0100600, ORGLA10G0102000, ORGLA10G0112000, ORGLA10G0113700, ORGLA10G0118500, ORGLA10G0133300, ORGLA10G0138500, ORGLA10G0139600, ORGLA10G0141300, ORGLA10G0142700, ORGLA10G0145600, ORGLA10G0162200, ORGLA10G0165700, ORGLA11G0001000, ORGLA11G0001200, ORGLA11G0030700, ORGLA11G0033200, ORGLA11G0047800, ORGLA11G0055500,
ORGLA11G0055600, ORGLA11G0057500, ORGLA11G0057600, ORGLA11G0062500, ORGLA11G0069800, ORGLA11G0071600, ORGLA11G0076500, ORGLA11G0080500, ORGLA11G0085600, ORGLA11G0088300, ORGLA11G0088500, ORGLA11G0092200, ORGLA11G0105800, ORGLA11G0105900, ORGLA11G0106700, ORGLA11G0110700, ORGLA11G0113000, ORGLA11G0122300, ORGLA11G0159500, ORGLA11G0166900, ORGLA11G0167200, ORGLA11G0169600, ORGLA11G0177500, ORGLA11G0182300, ORGLA11G0184300,
ORGLA11G0189700, ORGLA11G0200800, ORGLA11G0205600, ORGLA11G0223300, ORGLA12G0013000, ORGLA12G0025200, ORGLA12G0028900, ORGLA12G0033200, ORGLA12G0038900, ORGLA12G0048600, ORGLA12G0051500, ORGLA12G0054000, ORGLA12G0056200, ORGLA12G0058200, ORGLA12G0059300, ORGLA12G0065900, ORGLA12G0077700, ORGLA12G0082700, ORGLA12G0084300, ORGLA12G0085400, ORGLA12G0094100, ORGLA12G0095400, ORGLA12G0095700, ORGLA12G0116100, ORGLA12G0117300,
ORGLA12G0138700, ORGLA12G0140900, ORGLA12G0142200, ORGLA12G0148500, ORGLA12G0149300, ORGLA12G0155500, ORGLA12G0160800, ORGLA12G0180800, ORGLA12G0197300, ORGLA12G0200500, ORGLA12G0201300, ORGLA12G0203400, ORGLA12G0206700, ORGLA12G0207700
